# Drug metabolism - other enzymes - Pogoniulus pusillus (red-fronted tinkerbird)
KEGG pathway ppus00983
Organism: Pogoniulus pusillus (red-fronted tinkerbird) (Eukaryotes > Animals > Birds > other Telluraves)
Genes are placed on KEGG's reference pathway by orthology. The organism may not use every step.
Only part of this genome's gene assignments is listed here.
Class: Metabolism > Xenobiotics biodegradation and metabolism

Reactions
- Capecitabine (JAN/USP/INN) => 5'-Deoxy-5-fluorocytidine. Capecitabine + H2O <=> 5'-Deoxy-5-fluorocytidine + 1-Pentanol + CO2 (R08220, EC 3.1.1.1). Catalysed by carboxylesterase 1: 135184296; carboxylesterase 2: 135184300.
- 5'-Deoxy-5-fluorocytidine => Doxifluridine (JP19/INN). 5'-Deoxy-5-fluorocytidine + H2O <=> 5'-Deoxy-5-fluorouridine + Ammonia (R08221, EC 3.5.4.5). Catalysed by cytidine deaminase: CDA (135190452).
- Doxifluridine (JP19/INN) => Fluorouracil (JP19/USP/INN). 5'-Deoxy-5-fluorouridine + Orthophosphate <=> 5-FU + 5-Deoxyribose-1-phosphate (R08222, EC 2.4.2.4). Catalysed by thymidine phosphorylase: TYMP (135175161).
- Fluorouracil (JP19/USP/INN) => 5,6-Dihydro-5-fluorouracil. 5-FU + NADPH + H+ <=> 5,6-Dihydro-5-fluorouracil + NADP+ (R08226, EC 1.3.1.2). Catalysed by dihydropyrimidine dehydrogenase (NADP+): DPYD (135177409).
- 5,6-Dihydro-5-fluorouracil => alpha-Fluoro-beta-ureidopropionic acid. 5,6-Dihydro-5-fluorouracil + H2O <=> alpha-Fluoro-beta-ureidopropionic acid (R08227, EC 3.5.2.2). Catalysed by dihydropyrimidinase: DPYS (135181177).
- alpha-Fluoro-beta-ureidopropionic acid => alpha-Fluoro-beta-alanine. alpha-Fluoro-beta-ureidopropionic acid + H2O <=> alpha-Fluoro-beta-alanine + CO2 + Ammonia (R08228, EC 3.5.1.6). Catalysed by beta-ureidopropionase: UPB1 (135188848).
- Fluorouracil (JP19/USP/INN) <=> 5-Fluorouridine. 5-FU + alpha-D-Ribose 1-phosphate <=> 5-Fluorouridine + Orthophosphate (R08229, EC 2.4.2.3). Catalysed by uridine phosphorylase: UPP1 (135184959), UPP2 (135187574).
- 5-Fluorouridine => 5-Fluorouridine monophosphate. 5-Fluorouridine + ATP <=> 5-Fluorouridine monophosphate + ADP (R08232, EC 2.7.1.48). Catalysed by uridine kinase: 135176965, UCK2 (135177767), UCKL1 (135188229), UCK1 (135190279).
- 5-Fluorouridine monophosphate => 5-Fluorouridine diphosphate. ATP + 5-Fluorouridine monophosphate <=> ADP + 5-Fluorouridine diphosphate (R11891, EC 2.7.4.14). Catalysed by UMP-CMP kinase: CMPK1 (135177505).
- 5-Fluorouridine diphosphate => 5-Fluorodeoxyuridine diphosphate. 5-Fluorodeoxyuridine diphosphate + Thioredoxin disulfide + H2O <=> 5-Fluorouridine diphosphate + Thioredoxin (R11893, EC 1.17.4.1). Catalysed by ribonucleoside-diphosphate reductase subunit M1: RRM1 (135175813); ribonucleoside-diphosphate reductase subunit M2: RRM2 (135177131), RRM2B (135181158).
- 5-Fluorodeoxyuridine diphosphate => 5-Fluorodeoxyuridine triphosphate. ATP + 5-Fluorodeoxyuridine diphosphate <=> ADP + 5-Fluorodeoxyuridine triphosphate (R11895, EC 2.7.4.6). Catalysed by nucleoside-diphosphate kinase: 135180637.
- 5-Fluorodeoxyuridine triphosphate => 5-Fluorodeoxyuridine monophosphate. 5-Fluorodeoxyuridine triphosphate + H2O <=> 5-Fluorodeoxyuridine monophosphate + Diphosphate (R11896, EC 3.6.1.23). Catalysed by dUTP diphosphatase: DUT (135182974), 135192953.
- 5-Fluorodeoxyuridine monophosphate => 5-Fluorodeoxyuridine diphosphate. ATP + 5-Fluorodeoxyuridine monophosphate <=> ADP + 5-Fluorodeoxyuridine diphosphate (R11892, EC 2.7.4.14). Catalysed by UMP-CMP kinase: CMPK1.
- 5-Fluorouridine diphosphate => 5-Fluorouridine triphosphate. ATP + 5-Fluorouridine diphosphate <=> ADP + 5-Fluorouridine triphosphate (R11894, EC 2.7.4.6). Catalysed by nucleoside-diphosphate kinase: 135180637.
- Fluorouracil (JP19/USP/INN) <=> Floxuridine (USP/INN). 5-FU + 2-Deoxy-D-ribose 1-phosphate <=> 5-Fluorodeoxyuridine + Orthophosphate (R08230, EC 2.4.2.4). Catalysed by thymidine phosphorylase: TYMP.
- Floxuridine (USP/INN) => 5-Fluorodeoxyuridine monophosphate. 5-Fluorodeoxyuridine + ATP <=> 5-Fluorodeoxyuridine monophosphate + ADP (R08233, EC 2.7.1.21). Catalysed by thymidine kinase: TK1 (135179244), TK2 (135184307).
- Fluorouracil (JP19/USP/INN) => 5-Fluorouridine monophosphate. 5-FU + 5-Phospho-alpha-D-ribose 1-diphosphate <=> 5-Fluorouridine monophosphate + Diphosphate (R08231, EC 2.4.2.10). Catalysed by uridine monophosphate synthetase: UMPS (135182537).
- Mercaptopurine (INN) => 6-Thiourate. 6-Mercaptopurine + 2 H2O + 2 Oxygen <=> 6-Thiourate + 2 Hydrogen peroxide (R08235, EC 1.17.3.2). Catalysed by xanthine dehydrogenase/oxidase: XDH (135186544).
- Mercaptopurine (INN) => 6-Methylmercaptopurine. 6-Mercaptopurine + S-Adenosyl-L-methionine <=> 6-Methylmercaptopurine + S-Adenosyl-L-homocysteine (R08236, EC 2.1.1.67). Catalysed by thiopurine S-methyltransferase: TPMT (135184858).
- 6-Methylmercaptopurine => 6-Methylthiopurine 5'-monophosphate ribonucleotide. 6-Methylmercaptopurine + 5-Phospho-alpha-D-ribose 1-diphosphate <=> 6-Methylthiopurine 5'-monophosphate ribonucleotide + Diphosphate (R08238, EC 2.4.2.8). Catalysed by hypoxanthine phosphoribosyltransferase: HPRT1 (135183856), 135184318.
- Mercaptopurine (INN) => 6-Thioinosine-5'-monophosphate. 6-Mercaptopurine + 5-Phospho-alpha-D-ribose 1-diphosphate <=> 6-Thioinosine-5'-monophosphate + Diphosphate (R08237, EC 2.4.2.8). Catalysed by hypoxanthine phosphoribosyltransferase: HPRT1, 135184318.
- 6-Thioinosine-5'-monophosphate => 6-Methylthiopurine 5'-monophosphate ribonucleotide. 6-Thioinosine-5'-monophosphate + S-Adenosyl-L-methionine <=> 6-Methylthiopurine 5'-monophosphate ribonucleotide + S-Adenosyl-L-homocysteine (R08239, EC 2.1.1.67). Catalysed by thiopurine S-methyltransferase: TPMT.
- 6-Thioinosine-5'-monophosphate => 6-Thioxanthine 5'-monophosphate. 6-Thioinosine-5'-monophosphate + NAD+ + H2O <=> 6-Thioxanthine 5'-monophosphate + NADH + H+ (R08240, EC 1.1.1.205). Catalysed by IMP dehydrogenase: 135175007, IMPDH2 (135182611).
- 6-Thioxanthine 5'-monophosphate => 6-Thioguanosine monophosphate. 6-Thioxanthine 5'-monophosphate + ATP + L-Glutamine + H2O <=> 6-Thioguanosine monophosphate + AMP + Diphosphate + L-Glutamate (R08244, EC 6.3.5.2). Catalysed by GMP synthase (glutamine-hydrolysing): GMPS (135186960).
- 6-Thioguanosine monophosphate => 6-Methylthioguanosine monophosphate. 6-Thioguanosine monophosphate + S-Adenosyl-L-methionine <=> 6-Methylthioguanosine monophosphate + S-Adenosyl-L-homocysteine (R08246, EC 2.1.1.67). Catalysed by thiopurine S-methyltransferase: TPMT.
- 6-Mercaptopurine ribonucleoside triphosphate => 6-Thioinosine-5'-monophosphate. 6-Mercaptopurine ribonucleoside triphosphate + H2O <=> 6-Thioinosine-5'-monophosphate + Diphosphate (R08243, EC 3.6.1.66). Catalysed by XTP/dITP diphosphohydrolase: ITPA (135177376).
- Tioguanine (INN) => 6-Thioguanosine monophosphate. Thioguanine + 5-Phospho-alpha-D-ribose 1-diphosphate <=> 6-Thioguanosine monophosphate + Diphosphate (R08245, EC 2.4.2.8). Catalysed by hypoxanthine phosphoribosyltransferase: HPRT1, 135184318.
- N-Acetylisoniazid => Isonicotinic acid + Acetylhydrazine. N-Acetylisoniazid + H2O <=> Acetylhydrazine + Isonicotinic acid (R08249, EC 3.1.1.1). Catalysed by carboxylesterase 1: 135184296.
- Hepatotoxins => R-S-Glutathione. Hepatotoxins + Glutathione <=> R-S-Glutathione (R11905, EC 2.5.1.18). Catalysed by glutathione S-transferase: GSTO1 (135175957).
- Isoniazid (JP19/USP/INN) => Hydrazine + Isonicotinic acid. Isoniazid + H2O <=> Isonicotinic acid + Hydrazine (R08251, EC 3.1.1.1). Catalysed by carboxylesterase 1: 135184296.
- Irinotecan (INN) => SN-38. Irinotecan + H2O <=> SN-38 + 1,4'-Bipiperidine-1'-carboxylic acid (R08255, EC 3.1.1.1). Catalysed by carboxylesterase 1: 135184296; carboxylesterase 2: 135184300.
- SN38 glucuronide => SN-38. SN38 glucuronide + H2O <=> SN-38 + D-Glucuronate (R08260, EC 3.2.1.31). Catalysed by beta-glucuronidase: GUSB (135187242).
- NPC => SN-38. NPC + H2O <=> SN-38 + 4-Amino-1-piperidinecarboxylic acid (R08258, EC 3.1.1.1). Catalysed by carboxylesterase 1: 135184296; carboxylesterase 2: 135184300.
- Isoniazid (JP19/USP/INN) => Isonicotinoyl radical. Isoniazid + Hydrogen peroxide <=> Isonicotinoyl radical + Diimine + 2 H2O (R11906, EC 1.11.2.2). Catalysed by myeloperoxidase: MPO (135187496).
